1-deoxy-D-xylulose 5-phosphate biosynthesis in Syncephalis pseudoplumigaleata

Class: Metabolic intermediate biosynthesis. Proteins placed by automatic annotation (unreviewed entries).

Other members. Genes: SYNPS1DRAFT_20378 (A0A4P9Z6R5)
